# Sh3bgr
Organism: Mus musculus (translated from human by orthology)
Evidence: text mining, prediction, high-throughput screens or automatic expansion of pathway diagrams; not curated as such by hand
Identifier: Q9WUZ7
Protein name: SH3 domain-binding glutamic acid-rich protein

Text-mined or predicted regulation:
1. Transcription factors without a cited paper, each regulates transcription of Sh3bgr: Egr1, Fos, Gata3, Stat1, Tfap2c [PAZAR, DoRothEA confidence D]; Esr1, Foxa1 [HOCOMOCO, JASPAR, PAZAR, DoRothEA confidence C]; Zfp644 [ReMap, DoRothEA confidence D]